Organism: Amborella trichopoda
Source: MapMan bin assignment (PLAZA 5.0)

Genes assigned to this bin (11):
ATR1125G090, ATR0693G406, ATR0037G022, ATR0001G034, ATR0767G009, ATR0705G086, ATR1134G105, ATR1125G039, ATR0006G082, ATR0721G011, ATR0057G087

MapMan bin: Enzyme classification > EC_3 hydrolases > EC_3.1 hydrolase acting on ester bond
Identifier: 50.3.1
Parent bin: Enzyme classification > EC_3 hydrolases
